Tetrahydrofolate biosynthesis in Rubellimicrobium roseum

Class: Cofactor biosynthesis. Proteins placed by automatic annotation (unreviewed entries).

Sub-pathway: 7,8-dihydrofolate from 2-amino-4-hydroxy-6-hydroxymethyl-7,8-dihydropteridine diphosphate and 4-aminobenzoate
Step 1 of 2: dihydropteroate synthase (EC 2.5.1.15). Genes: folP (FHG71_00200, A0A5C4NIK1)
  (7,8-dihydropterin-6-yl)methyl diphosphate + 4-aminobenzoate = 7,8-dihydropteroate + diphosphate [RHEA:19949]
Step 2 of 2: tetrahydrofolate synthase (EC 6.3.2.17); dihydrofolate synthase (EC 6.3.2.12). Genes: FHG71_20785 (A0A5C4NB52)
  (6S)-5,6,7,8-tetrahydrofolyl-(gamma-L-Glu)(n) + L-glutamate + ATP = (6S)-5,6,7,8-tetrahydrofolyl-(gamma-L-Glu)(n+1) + ADP + phosphate + H(+) [RHEA:10580]
  7,8-dihydropteroate + L-glutamate + ATP = 7,8-dihydrofolate + ADP + phosphate + H(+) [RHEA:23584]
  (6R)-5,10-methylenetetrahydrofolyl-(gamma-L-Glu)(n) + L-glutamate + ATP = (6R)-5,10-methylenetetrahydrofolyl-(gamma-L-Glu)(n+1) + ADP + phosphate + H(+) [RHEA:51912]
  10-formyltetrahydrofolyl-(gamma-L-Glu)(n) + L-glutamate + ATP = 10-formyltetrahydrofolyl-(gamma-L-Glu)(n+1) + ADP + phosphate + H(+) [RHEA:51904]

Not placed at a step:
Other members. Genes: folK (FHG71_13115, A0A5C4N934)
